Pathway: Inositol phosphate metabolism - Listeria grayi
KEGG pathway lgz00562
Organism: Listeria grayi (Prokaryotes > Bacteria > Bacilli > Listeria)
The steps and any description are KEGG's general ones. This genome's genes are matched to them by orthology.
Class: Metabolism > Carbohydrate metabolism

## Reactions
* 1D-myo-Inositol 3-phosphate => myo-Inositol. 1D-myo-Inositol 3-phosphate + H2O <=> myo-Inositol + Orthophosphate (R01187, EC 3.1.3.25). Catalysed by myo-inositol-1(or 4)-monophosphatase: suhB (NCTC10812_01824).
* Inositol 1-phosphate => myo-Inositol. Inositol 1-phosphate + H2O <=> myo-Inositol + Orthophosphate (R01185, EC 3.1.3.25). Catalysed by myo-inositol-1(or 4)-monophosphatase: suhB.
* 2-Deoxy-5-keto-D-gluconic acid 6-phosphate => Glycerone phosphate + 3-Oxopropanoate. 2-Deoxy-5-keto-D-gluconic acid 6-phosphate <=> 3-Oxopropanoate + Glycerone phosphate (R05378, EC 4.1.2.29). Catalysed by 6-phospho-5-dehydro-2-deoxy-D-gluconate aldolase: fba_2 (NCTC10812_02559).
* Glycerone phosphate => D-Glyceraldehyde 3-phosphate. D-Glyceraldehyde 3-phosphate <=> Glycerone phosphate (R01015, EC 5.3.1.1). Catalysed by triosephosphate isomerase (TIM): tpiA (NCTC10812_02424).
* myo-Inositol 4-phosphate => myo-Inositol. myo-Inositol 4-phosphate + H2O <=> myo-Inositol + Orthophosphate (R01186, EC 3.1.3.25). Catalysed by myo-inositol-1(or 4)-monophosphatase: suhB.
* scyllo-Inositol <=> 2,4,6/3,5-Pentahydroxycyclohexanone. scyllo-Inositol + NADP+ <=> 2,4,6/3,5-Pentahydroxycyclohexanone + NADPH + H+ (R09954, EC 1.1.1.-). Catalysed by scyllo-inositol 2-dehydrogenase (NADP+): yvaA (NCTC10812_00063).
